Alpha-ribazole biosynthesis in Thauera aromatica K172

Class: Nucleoside biosynthesis. Proteins placed by automatic annotation (unreviewed entries).

Sub-pathway: alpha-ribazole from 5,6-dimethylbenzimidazole
Step 1 of 2: nicotinate-nucleotide--dimethylbenzimidazole phosphoribosyltransferase (EC 2.4.2.21). Genes: cobT (Tharo_3225, A0A2R4BRY1)
  5,6-dimethylbenzimidazole + nicotinate beta-D-ribonucleotide = alpha-ribazole 5'-phosphate + nicotinate + H(+) [RHEA:11196]
